Organism: Aurantimonas aggregata. Proteins placed by automatic annotation (unreviewed entries).

Sub-pathway: L-cysteine from L-serine
Step 1 of 2: serine O-acetyltransferase (EC 2.3.1.30). Genes: cysE (GTW51_15395, A0A6L9MK12)
  L-serine + acetyl-CoA = O-acetyl-L-serine + CoA [RHEA:24560]

Pathway: L-cysteine biosynthesis (amino-acid biosynthesis) in Aurantimonas aggregata.
